# Coenzyme metabolism > phylloquinone biosynthesis > isochorismate synthase (ICS)

Organism: Vanilla planifolia
Source: MapMan bin assignment (PLAZA 5.0)

Genes assigned to this bin (2):
- HPP92_007667
- HPP92_007666

Identifier: 7.14.2
Parent bin: Coenzyme metabolism > phylloquinone biosynthesis
